One subsystem of EMBL GEMs Nitrosospira multiformis ATCC 25196, a genome-scale metabolic model of Nitrosospira multiformis ATCC 25196: 3 reactions and 3 genes.
The model file names no subsystems; reactions are grouped by the subsystem or pathway that their identifiers have in BiGG, VMH, KEGG or MetaCyc, so a group may be only a fragment of its pathway.

1. Adenylate kinase
   CMP + CTP <=> 2 CDP  (cytosol)
   Genes: WP_041352374.1

2. Adenylate kinase
   CTP + DCMP <=> CDP + DCDP  (cytosol)
   Genes: WP_041352374.1

3. Sulfate adenylyltransferase, EC 2.7.7.4
   ATP + H+ + Sulfate => Adenosine 5'-phosphosulfate + Diphosphate  (cytosol)
   Genes: WP_011380493.1 and WP_080557711.1

Subsystem: Nucleotides